Organism: Falsochrobactrum ovis. Proteins placed by automatic annotation (unreviewed entries).

Member: molybdopterin synthase (EC 2.8.1.12). Genes: C7374_10550 (A0A364JV62)
  2 [molybdopterin-synthase sulfur-carrier protein]-C-terminal-Gly-aminoethanethioate + cyclic pyranopterin phosphate + H2O = molybdopterin + 2 [molybdopterin-synthase sulfur-carrier protein]-C-terminal Gly-Gly + 2 H(+) [RHEA:26333]
Member: molybdopterin adenylyltransferase (EC 2.7.7.75). Genes: C7374_10348 (A0A364JW96)
  molybdopterin + ATP + H(+) = adenylyl-molybdopterin + diphosphate [RHEA:31331]
Member: molybdopterin molybdotransferase (EC 2.10.1.1). Genes: C7374_102362 (A0A364JY23)
  adenylyl-molybdopterin + molybdate = Mo-molybdopterin + AMP + H(+) [RHEA:35047]
Member: GTP 3',8-cyclase (EC 4.1.99.22). Genes: moaA (C7374_10981, A0A364JUG7)
  GTP + AH2 + S-adenosyl-L-methionine = (8S)-3',8-cyclo-7,8-dihydroguanosine 5'-triphosphate + 5'-deoxyadenosine + L-methionine + A + H(+) [RHEA:49576]
Member: cyclic pyranopterin monophosphate synthase (EC 4.6.1.17). Genes: moaC (C7374_102363, A0A364JY33)
  (8S)-3',8-cyclo-7,8-dihydroguanosine 5'-triphosphate = cyclic pyranopterin phosphate + diphosphate [RHEA:49580]
Other members. Genes: C7374_10551 (A0A364JV61)

Pathway: molybdopterin biosynthesis (cofactor biosynthesis) in Falsochrobactrum ovis.
